L-methionine biosynthesis via salvage pathway in Thiohalomonas denitrificans

Class: Amino-acid biosynthesis. Proteins placed by automatic annotation (unreviewed entries).

Sub-pathway: L-methionine from S-methyl-5-thio-alpha-D-ribose 1-phosphate
Step 1 of 6: S-methyl-5-thioribose-1-phosphate isomerase (EC 5.3.1.23). Genes: mtnA (SAMN03097708_00097, A0A1G5PIB6)
  5-(methylsulfanyl)-alpha-D-ribose 1-phosphate = 5-(methylsulfanyl)-D-ribulose 1-phosphate [RHEA:19989]
  5-deoxy-alpha-D-ribose 1-phosphate = 5-deoxy-D-ribulose 1-phosphate [RHEA:61296]
